Beta-carotene biosynthesis in Fusarium napiforme

Class: Carotenoid biosynthesis. Proteins placed by automatic annotation (unreviewed entries).

Member: lycopene beta-cyclase (EC 5.5.1.19); 15-cis-phytoene synthase (EC 2.5.1.32). Genes: FNAPI_9157 (A0A8H5MX15)
  all-trans-lycopene = gamma-carotene [RHEA:32219]
  gamma-carotene = all-trans-beta-carotene [RHEA:32239]
  2 (2E,6E,10E)-geranylgeranyl diphosphate = 15-cis-phytoene + 2 diphosphate [RHEA:34475]
